Pathway: DNA replication - Shewanella eurypsychrophilus
KEGG pathway seur03030
Organism: Shewanella eurypsychrophilus (Prokaryotes > Bacteria > other Gammaproteobacteria > Shewanella)
Derived from the reference map by orthology, which does not show that the pathway is active here.
Class: Genetic Information Processing > Replication and repair

Genes
* FM038_006900: 3'-5' exonuclease [K02342; EC 2.7.7.7]
* dnaQ (FM038_010865): DNA polymerase III subunit epsilon [K02342; EC 2.7.7.7]
* FM038_013100: 3'-5' exonuclease [K02342; EC 2.7.7.7]
* FM038_25790: 3'-5' exonuclease [K02342; EC 2.7.7.7]
* dnaE (FM038_016795): DNA polymerase III subunit alpha [K02337; EC 2.7.7.7]
* dnaX (FM038_008980): DNA polymerase III subunit gamma/tau [K02343; EC 2.7.7.7]
* holB (FM038_010020): DNA polymerase III subunit delta' [K02341; EC 2.7.7.7]
* holA (FM038_018970): DNA polymerase III subunit delta [K02340; EC 2.7.7.7]
* FM038_005065: DNA polymerase III subunit chi [K02339; EC 2.7.7.7]
* dnaN (FM038_000010): DNA polymerase III subunit beta [K02338; EC 2.7.7.7]
* FM038_001605: hypothetical protein [K02314; EC 5.6.2.3]
* dnaB (FM038_021475): replicative DNA helicase [K02314; EC 5.6.2.3]
* dnaG (FM038_005380): DNA primase [K02316; EC 2.7.7.101]
* FM038_003135: single-stranded DNA-binding protein [K03111]
* FM038_007115: ribonuclease H family protein [K03469; EC 3.1.26.4]
* rnhA (FM038_010860): ribonuclease HI [K03469; EC 3.1.26.4]
* rnhB (FM038_016800): ribonuclease HII [K03470; EC 3.1.26.4]
* polA (FM038_000520): DNA polymerase I [K02335; EC 2.7.7.7]
* FM038_014645: DNA ligase [K01972; EC 6.5.1.2]
